Pathway: Bacterial chemotaxis - Pelagerythrobacter marinus
KEGG pathway pmas02030
Organism: Pelagerythrobacter marinus (Prokaryotes > Bacteria > Alphaproteobacteria > Pelagerythrobacter)
The steps and any description are KEGG's general ones. This genome's genes are matched to them by orthology.
Only part of this genome's gene assignments is listed here.
Class: Cellular Processes > Cell motility

Chemotaxis is the process by which cells sense chemical gradients in their environment and then move towards more favorable conditions. In chemotaxis, events at the receptors control autophosphorylation of the CheA histidine kinase, and the phosphohistidine is the substrate for the response regulator CheY, which catalyzes the transfer of the phosphoryl group to a conserved aspartate. The resulting CheY-P can interact with the switch mechanism in the motor. This interaction causes a change in behavior, such as in direction or speed of rotation of flagella.

## Interactions and regulation (reference wiring, genes placed by orthology)
NCF86_01260 [cheA] activates NCF86_01250 [cheY]/NCF86_10775 [cheY] and cheB by phosphorylation.
cheB activates and inhibits NCF86_01230 [mcp] group (NCF86_01230 [mcp], NCF86_02640 [mcp], NCF86_05385 [mcp], NCF86_10215 [mcp]) by demethylation.
NCF86_01230 [mcp] group activates the complex of NCF86_01255 [cheW] + NCF86_01260 [cheA].
NCF86_01250 [cheY]/NCF86_10775 [cheY] acts indirectly on the complex of fliN + NCF86_00785 [fliM] + fliG.
The complex of fliN + NCF86_00785 [fliM] + fliG acts indirectly on the complex of motA/NCF86_00565 [motA] + NCF86_00630 [motB].
NCF86_01240 [cheR] activates and inhibits NCF86_01230 [mcp] group by methylation.
fliN inhibits NCF86_01250 [cheY]/NCF86_10775 [cheY] by dephosphorylation.

## Genes
NCF86_01240: protein-glutamate O-methyltransferase CheR [K00575; EC 2.1.1.80]
fliG (NCF86_00755): flagellar motor switch protein FliG [K02410]
NCF86_00785: FliM/FliN family flagellar motor C-terminal domain-containing protein [K02416]
fliN (NCF86_00790): flagellar motor switch protein FliN [K02417]
NCF86_00565: MotA/TolQ/ExbB proton channel family protein [K02556]
motA (NCF86_00625): flagellar motor stator protein MotA [K02556]
NCF86_00630: OmpA family protein [K02557]
NCF86_01230: methyl-accepting chemotaxis protein [K03406]
NCF86_02640: methyl-accepting chemotaxis protein [K03406]
NCF86_05385: methyl-accepting chemotaxis protein [K03406]
NCF86_10215: methyl-accepting chemotaxis protein [K03406]
NCF86_01260: chemotaxis protein CheA [K03407; EC 2.7.13.3]
NCF86_01255: chemotaxis protein CheW [K03408]
cheB (NCF86_01245): chemotaxis-specific protein-glutamate methyltransferase CheB [K03412; EC 3.1.1.61, 3.5.1.44]
NCF86_01250: response regulator [K03413]
NCF86_10775: response regulator [K03413]
